Organism: Lolium perenne
Source: MapMan bin assignment (PLAZA 5.0)

Genes assigned to this bin (1):
- V3.Lp_chr6_0G14090

MapMan bin: Redox homeostasis > tocopherol biosynthesis > gamma-tocopherol methyltransferase (VTE4/TMT)
Identifier: 10.6.6
Parent bin: Redox homeostasis > tocopherol biosynthesis
